DUMP biosynthesis in Chaetorhynchus papuensis

Class: Pyrimidine metabolism. Proteins placed by automatic annotation (unreviewed entries).

Sub-pathway: dUMP from dCTP (dUTP route)
Step 2 of 2: dUTP diphosphatase (EC 3.6.1.23). Genes: Dut (CHAPAP_R07610, A0A7K8IED5)
  dUTP + H2O = dUMP + diphosphate + H(+) [RHEA:10248]
